KBase model GCF_001023575.1: Lysine biosynthesis
Organism: Actinobacteria bacterium IMCC26256
8 reactions and 5 genes.
The model file names no subsystems; reactions are grouped by the subsystem or pathway that their identifiers have in BiGG, VMH, KEGG or MetaCyc, so a group may be only a fragment of its pathway.

reaction | equation | compartment | EC | gene rule | PMID
rxn03012 | L-2-Amino-6-oxopimelate => H2O + H+ + tetrahydrodipicolinate | cytosol | 3.5.99.- | - | -
Succinyl-CoA:2,3,4,5-tetrahydropyridine-2,6-dicarboxylate N-succinyltransferase | CoA + N-Succinyl-L-2-amino-6-oxopimelate => H2O + Succinyl-CoA + tetrahydrodipicolinate | cytosol | 2.3.1.117 | IMCC26256_RS04160 | -
N-Succinyl-LL-2,6-diaminoheptanedioate amidohydrolase | H2O + N-Succinyl-L-2,6-diaminopimelate <=> Succinate + LL-2,6-Diaminopimelate | cytosol | 3.5.1.18 | IMCC26256_RS04165 | -
LL-2,6-Diaminoheptanedioate 2-epimerase | LL-2,6-Diaminopimelate <=> meso-2,6-Diaminopimelate | cytosol | 5.1.1.7 | IMCC26256_RS04140 | -
UDP-N-acetylmuramoyl-L-alanyl-D-glutamate:(L)-meso-2,6-diaminoheptanedioate gamma-ligase (ADP-forming) | ATP + meso-2,6-Diaminopimelate + UDP-N-acetylmuramoyl-L-alanyl-D-glutamate => ADP + Phosphate + H+ + UDP-N-acetylmuramoyl-L-alanyl-D-gamma-glutamyl-meso-2-6-diaminopimelate | cytosol | 6.3.2.13 | IMCC26256_RS04685 | -
UDP-N-acetylmuramoyl-L-alanyl-D-glutamyl-meso-2,6-diaminoheptanedioate:D-alanyl-D-alanine ligase(ADP-forming) | ATP + Ala-Ala + UDP-N-acetylmuramoyl-L-alanyl-D-gamma-glutamyl-meso-2-6-diaminopimelate => ADP + Phosphate + H+ + UDP-N-acetylmuramoyl-L-alanyl-D-glutamyl-6-carboxy-L-lysyl-D-alanyl- D-alanine | cytosol | 6.3.2.10, 6.3.2.15 | - | -
meso-2,6-diaminoheptanedioate carboxy-lyase (L-lysine-forming) | H+ + meso-2,6-Diaminopimelate => CO2 + L-Lysine | cytosol | 4.1.1.20 | IMCC26256_RS08480 | -
2,3,4,5-Tetrahydrodipicolinate:NADP+ oxidoreductase | NADPH + H+ + Dihydrodipicolinate => NADP + tetrahydrodipicolinate | cytosol | 1.3.1.26 | - | -